# Glutathione metabolism - Streptococcus ferus
KEGG pathway sfer00480
Organism: Streptococcus ferus (Prokaryotes > Bacteria > Bacilli > Streptococcus)
Derived from the reference map by orthology, which does not show that the pathway is active here.
Class: Metabolism > Metabolism of other amino acids

## Glutathione biosynthesis, glutamate => glutathione (module M00118, partly present)
1. L-Glutamate => gamma-L-Glutamyl-L-cysteine. ATP + L-Glutamate + L-Cysteine <=> ADP + Orthophosphate + gamma-L-Glutamyl-L-cysteine (R00894, EC 6.3.2.2). Catalysed by glutamate---cysteine ligase: gshA (NCTC12278_01785).
2. gamma-L-Glutamyl-L-cysteine => Glutathione. ATP + gamma-L-Glutamyl-L-cysteine + Glycine <=> ADP + Orthophosphate + Glutathione (R00497, EC 6.3.2.3). Catalysed by glutamate---cysteine ligase / glutathione synthase: gshA.

## Further reactions
- NADPH + Glutathione disulfide => NADP+ + Glutathione. 2 Glutathione + NADP+ <=> Glutathione disulfide + NADPH + H+ (R00115, EC 1.8.1.7). Catalysed by glutathione reductase (NADPH): gor (NCTC12278_01147).
- Cys-Gly => Glycine + L-Cysteine. Cys-Gly + H2O <=> L-Cysteine + Glycine (R00899, EC 3.4.11.2). Catalysed by aminopeptidase N: pepN (NCTC12278_00881).
- R-S-Cysteinylglycine => S-Substituted L-cysteine + Glycine. R-S-Cysteinylglycine + H2O <=> S-Substituted L-cysteine + Glycine (R04951, EC 3.4.11.2). Catalysed by aminopeptidase N: pepN.
- NADP+ => NADPH. Isocitrate + NADP+ <=> 2-Oxoglutarate + CO2 + NADPH + H+ (R00267, EC 1.1.1.42). Catalysed by isocitrate dehydrogenase: icd (NCTC12278_00593).
